Organism: Nocardioides iriomotensis. Proteins placed by automatic annotation (unreviewed entries).

Sub-pathway: betaine aldehyde from choline (cytochrome c reductase route)
Step 1 of 1: choline dehydrogenase (EC 1.1.99.1). Genes: betA (ETU37_18980, A0A4Q5IVP3)
  choline + A = betaine aldehyde + AH2 [RHEA:17433]

Pathway: betaine biosynthesis via choline pathway (amine and polyamine biosynthesis) in Nocardioides iriomotensis.
